Carbohydrate metabolism > nucleotide sugar biosynthesis > UDP-D-glucuronic acid biosynthesis > myo-inositol oxidation pathway (MIOP)
Brassica oleracea, MapMan bin assignment (PLAZA 5.0)

Identifier: 3.13.3.2
Parent bin: Carbohydrate metabolism > nucleotide sugar biosynthesis > UDP-D-glucuronic acid biosynthesis
Child terms with annotated genes: Carbohydrate metabolism > nucleotide sugar biosynthesis > UDP-D-glucuronic acid biosynthesis > myo-inositol oxidation pathway (MIOP) > myo-inositol oxygenase (5); Carbohydrate metabolism > nucleotide sugar biosynthesis > UDP-D-glucuronic acid biosynthesis > myo-inositol oxidation pathway (MIOP) > D-glucuronic acid kinase (3); Carbohydrate metabolism > nucleotide sugar biosynthesis > UDP-D-glucuronic acid biosynthesis > myo-inositol oxidation pathway (MIOP) > multifunctional UDP-monosaccharide pyrophosphorylase (1)

Carbohydrate metabolism > nucleotide sugar biosynthesis > UDP-D-glucuronic acid biosynthesis > myo-inositol oxidation pathway (MIOP) > myo-inositol oxygenase (5):
BolC2t07623H, BolC5t29990H, BolC7t40612H, BolC7t45966H, BolC9t54397H

Carbohydrate metabolism > nucleotide sugar biosynthesis > UDP-D-glucuronic acid biosynthesis > myo-inositol oxidation pathway (MIOP) > D-glucuronic acid kinase (3):
BolC9t59108H BolC9t59344H BolC3t16218H

Carbohydrate metabolism > nucleotide sugar biosynthesis > UDP-D-glucuronic acid biosynthesis > myo-inositol oxidation pathway (MIOP) > multifunctional UDP-monosaccharide pyrophosphorylase (1):
- BolC8t51435H
